Gut microbiome atlas model msp_0137: Cyanoamino acid metabolism
Organism: unclassified Prevotella (metagenomic species pangenome msp_0137)
7 reactions.
The model file names no subsystems; reactions are grouped by the subsystem or pathway that their identifiers have in BiGG, VMH, KEGG or MetaCyc, so a group may be only a fragment of its pathway.

- L-Asparagine -> H2O + L-3-Cyanoalanine in the cytosol. L-Asparagine hydro-lyase (EC 4.2.1.65), no gene assigned.
- 2 H2O + L-3-Cyanoalanine <-> NH3 + L-Aspartate in the cytosol. 3-Cyano-L-alanine aminohydrolase (EC 3.5.5.4), no gene assigned.
- NH3 + L-Glutamate -> 2 H2O + H+ + 4-Amino-4-cyanobutanoic acid in the cytosol. gamma-Amino-gamma-cyanobutanoate aminohydrolase (EC 3.5.5.1), no gene assigned.
- H2O + (R)-Amygdalin -> D-Glucose + (R)-Prunasin in the cytosol. amygdalin beta-glucosidase (EC 3.2.1.117), no gene assigned.
- H2O + (R)-Prunasin -> D-Glucose + Mandelonitrile in the cytosol. (R)-Prunasin beta-D-glucohydrolase (EC 3.2.1.118), no gene assigned.
- NH3 + Alanine -> 2 H2O + H+ + alpha-Aminopropiononitrile in the cytosol. alpha-Aminopropiononitrile aminohydrolase (EC 3.5.5.1), no gene assigned.
- NH3 + L-Alanine -> 2 H2O + H+ + alpha-Aminopropiononitrile in the cytosol. nitrilase (EC 3.5.5.1), no gene assigned.